Organism: Spongiactinospora gelatinilytica. Proteins placed by automatic annotation (unreviewed entries).

Sub-pathway: iminoaspartate from L-aspartate (oxidase route)
Step 1 of 1: L-aspartate oxidase (EC 1.4.3.16); nicotinate-nucleotide diphosphorylase (carboxylating) (EC 2.4.2.19). Genes: C1I98_00270 (A0A2W2I4V9)
  L-aspartate + O2 = iminosuccinate + H2O2 [RHEA:25876]
  nicotinate beta-D-ribonucleotide + CO2 + diphosphate = quinolinate + 5-phospho-alpha-D-ribose 1-diphosphate + 2 H(+) [RHEA:12733]

Sub-pathway: nicotinate D-ribonucleotide from nicotinate
Step 1 of 1: nicotinate phosphoribosyltransferase (EC 6.3.4.21). Genes: C1I98_07455 (A0A2W2HKB4)
  5-phospho-alpha-D-ribose 1-diphosphate + nicotinate + ATP + H2O = nicotinate beta-D-ribonucleotide + ADP + phosphate + diphosphate [RHEA:36163]

Sub-pathway: deamido-NAD(+) from nicotinate D-ribonucleotide
Step 1 of 1: nicotinate-nucleotide adenylyltransferase (EC 2.7.7.18). Genes: nadD (C1I98_23955, A0A2W2GXQ3)
  nicotinate beta-D-ribonucleotide + ATP + H(+) = deamido-NAD(+) + diphosphate [RHEA:22860]

Sub-pathway: NAD(+) from deamido-NAD(+) (L-Gln route)
Step 1 of 1: NAD(+) synthase (glutamine-hydrolyzing) (EC 6.3.5.1). Genes: nadE (C1I98_29690, A0A2W2GYQ8)
  deamido-NAD(+) + L-glutamine + ATP + H2O = L-glutamate + AMP + diphosphate + NAD(+) + H(+) [RHEA:24384]

Sub-pathway: quinolinate from L-kynurenine
Step 1 of 3: kynurenine 3-monooxygenase (EC 1.14.13.9). Genes: kmo (C1I98_17860, A0A2W2H315)
  L-kynurenine + NADPH + O2 + H(+) = 3-hydroxy-L-kynurenine + NADP(+) + H2O [RHEA:20545]
Step 2 of 3: kynureninase (EC 3.7.1.3). Genes: kynU (C1I98_37135, A0A2W2EAM6)
  3-hydroxy-L-kynurenine + H2O = 3-hydroxyanthranilate + L-alanine + H(+) [RHEA:25143]
  L-kynurenine + H2O = anthranilate + L-alanine + H(+) [RHEA:16813]
Step 3 of 3: 3-hydroxyanthranilate 3,4-dioxygenase (EC 1.13.11.6). Genes: nbaC (C1I98_37140, A0A2W2FI20), nbaC (C1I98_06950, A0A2W2GYS8)
  3-hydroxyanthranilate + O2 = (2Z,4Z)-2-amino-3-carboxymuconate 6-semialdehyde [RHEA:17953]

Sub-pathway: quinolinate from iminoaspartate
Step 1 of 1: quinolinate synthase (EC 2.5.1.72). Genes: nadA (C1I98_04260, A0A2W2H117)
  iminosuccinate + dihydroxyacetone phosphate = quinolinate + phosphate + 2 H2O + H(+) [RHEA:25888]

Pathway: NAD(+) biosynthesis (cofactor biosynthesis) in Spongiactinospora gelatinilytica.
